Organism: Camphora micrantha. Proteins placed by automatic annotation (unreviewed entries).

Member: chlorophyllase (EC 3.1.1.14). Genes: CKAN_00600300 (A0A3S3MJE3), CKAN_02406900 (A0A3S3NGL2)
  a chlorophyll + H2O = a chlorophyllide + phytol + H(+) [RHEA:19605]
Other members. Genes: CKAN_01798100 (A0A443PDW3)

Pathway: chlorophyll degradation (porphyrin-containing compound metabolism) in Camphora micrantha.
